Organism: Oryza brachyantha
Source: MapMan bin assignment (PLAZA 5.0)

Genes assigned to this bin (1):
- LOC102711418 (GPI ethanolamine phosphate transferase 3)

MapMan bin: Protein modification > lipidation > glycophosphatidylinositol (GPI) anchor addition > GPI pre-assembly > phosphodiesterase (PIG-O)
Identifier: 18.3.4.1.8
Parent bin: Protein modification > lipidation > glycophosphatidylinositol (GPI) anchor addition > GPI pre-assembly
